Pentose and glucuronate interconversions - Zootermopsis nevadensis (dampwood termite)
KEGG pathway zne00040
Organism: Zootermopsis nevadensis (dampwood termite) (Eukaryotes > Animals > Insects > other Insecta)
The steps and any description are KEGG's general ones. This genome's genes are matched to them by orthology.
Class: Metabolism > Carbohydrate metabolism

Glucuronate pathway (uronate pathway) (module M00014, complete in this genome):
1. UDP-glucose <=> UDP-glucuronate. UDP-glucose + H2O + 2 NAD+ <=> UDP-glucuronate + 2 NADH + 2 H+ (R00286, EC 1.1.1.22). Catalysed by UDPglucose 6-dehydrogenase: sgl (110839258).
2. UDP-glucuronate <=> beta-D-Glucuronoside. UDP-glucuronate + ROH <=> UDP + beta-D-Glucuronoside (R01383, EC 2.4.1.17). Catalysed by glucuronosyltransferase: 110829084, 110829089, 110828730, 110828731, 110828732, 110828733, 110828736, 110828749, 110838720, 110826506, 110836234, 110840274, 110840275, 110841222.
3. beta-D-Glucuronoside => D-Glucuronate. H2O + beta-D-Glucuronoside <=> D-Glucuronate + Alcohol (R01478, EC 3.2.1.31). Catalysed by beta-glucuronidase: 110839248, 110839249, 110833608.
4. D-Glucuronate <=> L-Gulonate. L-Gulonate + NADP+ <=> D-Glucuronate + NADPH + H+ (R01481, EC 1.1.1.2). Catalysed by alcohol dehydrogenase (NADP+): 110838730, 110830751, 110836780.
5. L-Gulonate <=> 3-Dehydro-L-gulonate. L-Gulonate + NAD+ <=> 3-Dehydro-L-gulonate + NADH + H+ (R02640, EC 1.1.1.45). Catalysed by L-gulonate 3-dehydrogenase: Had1 (110836645).
6. 3-Dehydro-L-gulonate <=> L-Xylulose. Reaction R01905. No gene is listed for this step.
7. L-Xylulose <=> Xylitol. Xylitol + NADP+ <=> L-Xylulose + NADPH + H+ (R01904, EC 1.1.1.10). Catalysed by L-xylulose reductase: 110837625.
8. Xylitol <=> D-Xylulose. Xylitol + NAD+ <=> D-Xylulose + NADH + H+ (R01896, EC 1.1.1.14). Catalysed by L-iditol 2-dehydrogenase: 110830894.
9. D-Xylulose <=> D-Xylulose 5-phosphate. ATP + D-Xylulose <=> ADP + D-Xylulose 5-phosphate (R01639, EC 2.7.1.17). Catalysed by xylulokinase: 110838233.

Further reactions:
  D-Glucose 1-phosphate => UDP-glucose. UTP + D-Glucose 1-phosphate <=> Diphosphate + UDP-glucose (R00289, EC 2.7.7.9). Catalysed by UTP--glucose-1-phosphate uridylyltransferase: UGP (110833335).
  Xylitol <=> D-Xylose. Xylitol + NADP+ <=> D-Xylose + NADPH + H+ (R01431, EC 1.1.1.21). Catalysed by aldehyde reductase: 110840010, 110828519.
  D-Xylose => D-Xylonolactone. D-Xylose + NADP+ <=> D-Xylonolactone + NADPH + H+ (R01430, EC 1.1.1.179). Catalysed by dihydrodiol dehydrogenase / D-xylose 1-dehydrogenase (NADP): 110838823.
  D-Ribulose 5-phosphate <=> D-Xylulose 5-phosphate (R01529, EC 5.1.3.1). Catalysed by ribulose-phosphate 3-epimerase: Rpe (110828367).
  D-Ribulose <=> D-Ribulose 5-phosphate. ATP + D-Ribulose <=> ADP + D-Ribulose 5-phosphate (R01526, EC 2.7.1.47). Catalysed by D-ribulokinase: 110838774.
  L-Arabitol <=> L-Arabinose. L-Arabitol + NAD+ <=> L-Arabinose + NADH + H+ (R01758, EC 1.1.1.21). Catalysed by aldehyde reductase: 110840010, 110828519.
  L-Arabitol <=> L-Arabinose. L-Arabitol + NADP+ <=> L-Arabinose + NADPH + H+ (R01759, EC 1.1.1.21). Catalysed by aldehyde reductase: 110840010, 110828519.
  D-Ribitol 5-phosphate <=> CDP-ribitol. CTP + D-Ribitol 5-phosphate <=> Diphosphate + CDP-ribitol (R02921, EC 2.7.7.40). Catalysed by D-ribitol-5-phosphate cytidylyltransferase: 110840533.
  D-Arabitol <=> D-Xylulose. D-Arabitol + NADP+ <=> D-Xylulose + NADPH + H+ (R07143, EC 1.1.1.287). Catalysed by D-arabinitol dehydrogenase (NADP+): 110829191, 110829307.
  D-Arabitol <=> D-Ribulose. D-Arabitol + NADP+ <=> D-Ribulose + NADPH + H+ (R07144, EC 1.1.1.287). Catalysed by D-arabinitol dehydrogenase (NADP+): 110829191, 110829307.

Modules complete in this genome:
  Glucuronate pathway (uronate pathway) (M00014)
